Thiamine biosynthesis in Neobacillus drentensis JC05

Genome GCF_021560175.1 (Bacilli); 8 of 11 orthologous groups present.

- ThiC, 4-amino-2-methyl-5-hydroxymethylpyrimidine (HMP) synthase ThiC (COG0422; EC 4.1.99.17): L1999_RS12320 (WP_235743807.1, 594 aa)
  5-amino-1-(5-phospho-beta-D-ribosyl)imidazole + S-adenosyl-L-methionine = 4-amino-2-methyl-5-(phosphooxymethyl)pyrimidine + CO + 5'-deoxyadenosine + formate + L-methionine + 3 H(+)
- ThiD, Hydroxymethylpyrimidine/phosphomethylpyrimidine kinase (COG0351; EC 2.7.1.49;EC 2.7.4.7): L1999_RS12010 (WP_235743752.1, 269 aa), L1999_RS28860 (WP_235741646.1, 278 aa)
  4-amino-5-hydroxymethyl-2-methylpyrimidine + ATP = 4-amino-2-methyl-5-(phosphooxymethyl)pyrimidine + ADP + H(+); 4-amino-2-methyl-5-(phosphooxymethyl)pyrimidine + ATP = 4-amino-2-methyl-5-(diphosphooxymethyl)pyrimidine + ADP
- ThiS, Sulfur carrier protein ThiS (COG2104): L1999_RS10450 (WP_235743483.1, 67 aa)
- ThiE, Thiamine monophosphate synthase (COG0352; EC 2.5.1.3): L1999_RS10460 (WP_235744308.1, 191 aa), L1999_RS12015 (WP_235743753.1, 213 aa)
  (1) 2-[(2R,5Z)-2-carboxy-4-methylthiazol-5(2H)-ylidene]ethyl phosphate + 4-amino-2-methyl-5-(diphosphooxymethyl)pyrimidine + 2 H(+) = thiamine phosphate + CO2 + diphosphate. (2) 2-(2-carboxy-4-methylthiazol-5-yl)ethyl phosphate + 4-amino-2-methyl-5-(diphosphooxymethyl)pyrimidine + 2 H(+) = thiamine phosphate + CO2 + diphosphate. (3) 4-methyl-5-(2-phosphooxyethyl)-thiazole + 4-amino-2-methyl-5-(diphosphooxymethyl)pyrimidine + H(+) = thiamine phosphate + diphosphate
- ThiI, Adenylyl- and sulfurtransferase ThiI (COG0301; EC 2.8.1.4): L1999_RS23210 (WP_235740706.1, 401 aa)
  [ThiI sulfur-carrier protein]-S-sulfanyl-L-cysteine + a uridine in tRNA + 2 reduced [2Fe-2S]-[ferredoxin] + ATP + H(+) = [ThiI sulfur-carrier protein]-L-cysteine + a 4-thiouridine in tRNA + 2 oxidized [2Fe-2S]-[ferredoxin] + AMP + diphosphate
- ThiG, Thiazole synthase ThiGH, ThiG subunit (COG2022; EC 2.8.1.10): L1999_RS10445 (WP_235743482.1, 255 aa)
  [ThiS sulfur-carrier protein]-C-terminal-Gly-aminoethanethioate + 2-iminoacetate + 1-deoxy-D-xylulose 5-phosphate = [ThiS sulfur-carrier protein]-C-terminal Gly-Gly + 2-[(2R,5Z)-2-carboxy-4-methylthiazol-5(2H)-ylidene]ethyl phosphate + 2 H2O + H(+)
- ThiM, Hydroxyethylthiazole kinase (COG2145; EC 2.7.1.50): L1999_RS12005 (WP_235743751.1, 268 aa)
  5-(2-hydroxyethyl)-4-methylthiazole + ATP = 4-methyl-5-(2-phosphooxyethyl)-thiazole + ADP + H(+)
- ThiN, Thiamine pyrophosphokinase (COG1564; EC 2.7.6.2): L1999_RS08475 (WP_235743141.1, 215 aa)
  thiamine + ATP = thiamine diphosphate + AMP + H(+)
Not found in this genome: ThiH (COG1060), ThiL (COG0611), ThiR (COG1992)
